Organism: Avicennia marina
Source: MapMan bin assignment (PLAZA 5.0)

Hydroxyproline-rich glycoprotein activities (63):
MSTRG.10416 MSTRG.10478 MSTRG.10682 MSTRG.11409 MSTRG.12230 MSTRG.12648 MSTRG.12784 MSTRG.14105 MSTRG.14487 MSTRG.14891 MSTRG.15364 MSTRG.16271 MSTRG.16571 MSTRG.17074 MSTRG.17208 MSTRG.1730 MSTRG.17657 MSTRG.17805 MSTRG.18006 MSTRG.18250 MSTRG.18251 MSTRG.1826 MSTRG.18481 MSTRG.18582 MSTRG.18653
MSTRG.18862 MSTRG.19152 MSTRG.19327 MSTRG.19417 MSTRG.20052 MSTRG.20104 MSTRG.20950 MSTRG.21125 MSTRG.21200 MSTRG.21316 MSTRG.21748 MSTRG.21864 MSTRG.23066 MSTRG.24060 MSTRG.24299 MSTRG.24733 MSTRG.25156 MSTRG.25746 MSTRG.25798 MSTRG.26586 MSTRG.27053 MSTRG.27716 MSTRG.27789 MSTRG.28104 MSTRG.3456
MSTRG.4054 MSTRG.5262 MSTRG.5913 MSTRG.6493 MSTRG.656 MSTRG.6805 MSTRG.6997 MSTRG.7518 MSTRG.7842 MSTRG.96 MSTRG.9652 MSTRG.9959 MSTRG.9970

Expansin activities (26):
MSTRG.10255, MSTRG.13425, MSTRG.14356, MSTRG.15222, MSTRG.16517, MSTRG.174, MSTRG.18570, MSTRG.19193, MSTRG.19195, MSTRG.19196, MSTRG.1951, MSTRG.19956, MSTRG.21215, MSTRG.22351, MSTRG.2339, MSTRG.25874, MSTRG.26778, MSTRG.27262, MSTRG.27370, MSTRG.3248, MSTRG.5507, MSTRG.5659, MSTRG.713, MSTRG.7792, MSTRG.8375,
MSTRG.8894

MapMan bin: Cell wall organisation > cell wall proteins
Identifier: 21.4
Parent bin: Cell wall organisation
Child terms with annotated genes: Cell wall organisation > cell wall proteins > hydroxyproline-rich glycoprotein activities (63); Cell wall organisation > cell wall proteins > expansin activities (26)
